Organism: Photobacterium damselae subsp. damselae CIP 102761. Proteins placed by automatic annotation (unreviewed entries).

Member. Genes: VDA_000986 (D0Z3I5)
  C-terminal L-cysteinyl-[HypE protein] + carbamoyl phosphate + ATP + H2O = C-terminal S-carboxamide-L-cysteinyl-[HypE protein] + AMP + phosphate + diphosphate + H(+) [RHEA:55636]

Pathway: [NiFe] hydrogenase maturation (protein modification) in Photobacterium damselae subsp. damselae CIP 102761.
